Organism: Saccharothrix espanaensis DSM 44229. Proteins placed by automatic annotation (unreviewed entries).

Sub-pathway: IMP from 5-formamido-1-(5-phospho-D-ribosyl)imidazole-4-carboxamide
Step 1 of 1: IMP cyclohydrolase (EC 3.5.4.10); phosphoribosylaminoimidazolecarboxamide formyltransferase (EC 2.1.2.3). Genes: purH (BN6_78200, K0KEU5)
  IMP + H2O = 5-formamido-1-(5-phospho-D-ribosyl)imidazole-4-carboxamide [RHEA:18445]
  (6R)-10-formyltetrahydrofolate + 5-amino-1-(5-phospho-beta-D-ribosyl)imidazole-4-carboxamide = 5-formamido-1-(5-phospho-D-ribosyl)imidazole-4-carboxamide + (6S)-5,6,7,8-tetrahydrofolate [RHEA:22192]

Sub-pathway: N(1)-(5-phospho-D-ribosyl)glycinamide from 5-phospho-alpha-D-ribose 1-diphosphate
Step 1 of 2: amidophosphoribosyltransferase (EC 2.4.2.14). Genes: purF (BN6_82300, K0KCZ7)
  5-phospho-beta-D-ribosylamine + L-glutamate + diphosphate = 5-phospho-alpha-D-ribose 1-diphosphate + L-glutamine + H2O [RHEA:14905]
Step 2 of 2: phosphoribosylamine--glycine ligase (EC 6.3.4.13). Genes: purD (BN6_82830, K0K5E6)
  5-phospho-beta-D-ribosylamine + glycine + ATP = N(1)-(5-phospho-beta-D-ribosyl)glycinamide + ADP + phosphate + H(+) [RHEA:17453]

Sub-pathway: N(2)-formyl-N(1)-(5-phospho-D-ribosyl)glycinamide from N(1)-(5-phospho-D-ribosyl)glycinamide (10-formyl THF route)
Step 1 of 1: phosphoribosylglycinamide formyltransferase 1 (EC 2.1.2.2). Genes: purN (BN6_78210, K0KE39)
  N(1)-(5-phospho-beta-D-ribosyl)glycinamide + (6R)-10-formyltetrahydrofolate = N(2)-formyl-N(1)-(5-phospho-beta-D-ribosyl)glycinamide + (6S)-5,6,7,8-tetrahydrofolate + H(+) [RHEA:15053]

Sub-pathway: 5-amino-1-(5-phospho-D-ribosyl)imidazole from N(2)-formyl-N(1)-(5-phospho-D-ribosyl)glycinamide
Step 1 of 2: phosphoribosylformylglycinamidine synthase (EC 6.3.5.3). Genes: purS (BN6_82530, K0K5B7), purL (BN6_82510, K0KG20)
  N(2)-formyl-N(1)-(5-phospho-beta-D-ribosyl)glycinamide + L-glutamine + ATP + H2O = 2-formamido-N(1)-(5-O-phospho-beta-D-ribosyl)acetamidine + L-glutamate + ADP + phosphate + H(+) [RHEA:17129]
Step 1 of 2: phosphoribosylformylglycinamidine synthase (EC 6.3.5.3); glutaminase (EC 3.5.1.2). Genes: purQ (BN6_82520, K0KFB5)
  N(2)-formyl-N(1)-(5-phospho-beta-D-ribosyl)glycinamide + L-glutamine + ATP + H2O = 2-formamido-N(1)-(5-O-phospho-beta-D-ribosyl)acetamidine + L-glutamate + ADP + phosphate + H(+) [RHEA:17129]
  L-glutamine + H2O = L-glutamate + NH4(+) [RHEA:15889]
Step 2 of 2: phosphoribosylformylglycinamidine cyclo-ligase (EC 6.3.3.1). Genes: purM (BN6_82290, K0KB08)
  2-formamido-N(1)-(5-O-phospho-beta-D-ribosyl)acetamidine + ATP = 5-amino-1-(5-phospho-beta-D-ribosyl)imidazole + ADP + phosphate + H(+) [RHEA:23032]

Sub-pathway: 5-amino-1-(5-phospho-D-ribosyl)imidazole-4-carboxylate from 5-amino-1-(5-phospho-D-ribosyl)imidazole (N5-CAIR route)
Step 1 of 2: 5-(carboxyamino)imidazole ribonucleotide synthase (EC 6.3.4.18). Genes: purK (BN6_76510, K0KBE2)
  5-amino-1-(5-phospho-beta-D-ribosyl)imidazole + hydrogencarbonate + ATP = 5-carboxyamino-1-(5-phospho-D-ribosyl)imidazole + ADP + phosphate + 2 H(+) [RHEA:19317]
Step 2 of 2: 5-(carboxyamino)imidazole ribonucleotide mutase (EC 5.4.99.18). Genes: purE (BN6_76500, K0K919)
  5-carboxyamino-1-(5-phospho-D-ribosyl)imidazole + H(+) = 5-amino-1-(5-phospho-D-ribosyl)imidazole-4-carboxylate [RHEA:13193]

Sub-pathway: 5-amino-1-(5-phospho-D-ribosyl)imidazole-4-carboxamide from 5-amino-1-(5-phospho-D-ribosyl)imidazole-4-carboxylate
Step 1 of 2: phosphoribosylaminoimidazolesuccinocarboxamide synthase (EC 6.3.2.6). Genes: purC (BN6_82590, K0KB48)
  5-amino-1-(5-phospho-D-ribosyl)imidazole-4-carboxylate + L-aspartate + ATP = (2S)-2-[5-amino-1-(5-phospho-beta-D-ribosyl)imidazole-4-carboxamido]succinate + ADP + phosphate + 2 H(+) [RHEA:22628]
Step 2 of 2: adenylosuccinate lyase (EC 4.3.2.2). Genes: BN6_82640 (K0KB56)
  (2S)-2-[5-amino-1-(5-phospho-beta-D-ribosyl)imidazole-4-carboxamido]succinate = 5-amino-1-(5-phospho-beta-D-ribosyl)imidazole-4-carboxamide + fumarate [RHEA:23920]
  N(6)-(1,2-dicarboxyethyl)-AMP = fumarate + AMP [RHEA:16853]

Sub-pathway: formate from 10-formyl-5,6,7,8-tetrahydrofolate
Step 1 of 1: formyltetrahydrofolate deformylase (EC 3.5.1.10). Genes: purU (BN6_81290, K0KAM4)
  (6R)-10-formyltetrahydrofolate + H2O = (6S)-5,6,7,8-tetrahydrofolate + formate + H(+) [RHEA:19833]

Pathway: IMP biosynthesis via de novo pathway (purine metabolism) in Saccharothrix espanaensis DSM 44229.
